MapMan bin: Chromatin organisation > DNA methylation > RNA-independent DNA methylation > BRAT1-BRP1 anti-silencing regulator complex > component BRAT1
Species: Aegilops tauschii
Database: MapMan bin assignment (PLAZA 5.0)
Identifier: 12.5.2.6.1
Parent bin: Chromatin organisation > DNA methylation > RNA-independent DNA methylation > BRAT1-BRP1 anti-silencing regulator complex

Genes assigned to this bin (1):
- AET5Gv20695500
